Glycolysis / Gluconeogenesis - Pseudomonas fragi
KEGG pathway pfz00010
Organism: Pseudomonas fragi (Prokaryotes > Bacteria > other Gammaproteobacteria > Pseudomonas)
The steps and any description are KEGG's general ones. This genome's genes are matched to them by orthology.
Only part of this genome's gene assignments is listed here.
Class: Metabolism > Carbohydrate metabolism

## Pyruvate oxidation, pyruvate => acetyl-CoA (module M00307, complete in this genome)
1. Pyruvate + Thiamin diphosphate => 2-(alpha-Hydroxyethyl)thiamine diphosphate. Pyruvate + Thiamin diphosphate <=> 2-(alpha-Hydroxyethyl)thiamine diphosphate + CO2 (R00014, EC 1.2.4.1). Catalysed by pyruvate dehydrogenase E1 component: aceE (AV641_21035).
2. 2-(alpha-Hydroxyethyl)thiamine diphosphate + Enzyme N6-(lipoyl)lysine <=> [Dihydrolipoyllysine-residue acetyltransferase] S-acetyldihydrolipoyllysine + Thiamin diphosphate (R03270, EC 1.2.4.1). Catalysed by pyruvate dehydrogenase E1 component: aceE.
3. [Dihydrolipoyllysine-residue acetyltransferase] S-acetyldihydrolipoyllysine <=> Acetyl-CoA + Enzyme N6-(dihydrolipoyl)lysine. Acetyl-CoA + Enzyme N6-(dihydrolipoyl)lysine <=> CoA + [Dihydrolipoyllysine-residue acetyltransferase] S-acetyldihydrolipoyllysine (R02569, EC 2.3.1.12). Catalysed by pyruvate dehydrogenase E2 component (dihydrolipoyllysine-residue acetyltransferase): AV641_21040.
Alternative to steps 1-3: Pyruvate => Acetyl-CoA. Pyruvate + CoA + NAD+ <=> Acetyl-CoA + CO2 + NADH + H+ (R00209, EC 1.2.1.104). Catalysed by pyruvate dehydrogenase E1 component: aceE; dihydrolipoyl dehydrogenase: AV641_07770, AV641_14780; pyruvate dehydrogenase E2 component (dihydrolipoyllysine-residue acetyltransferase): AV641_21040.
4. Enzyme N6-(dihydrolipoyl)lysine <=> Enzyme N6-(lipoyl)lysine. Enzyme N6-(dihydrolipoyl)lysine + NAD+ <=> Enzyme N6-(lipoyl)lysine + NADH + H+ (R07618, EC 1.8.1.4). Catalysed by dihydrolipoyl dehydrogenase: AV641_07770, AV641_14780.

## Glycolysis (Embden-Meyerhof pathway), glucose => pyruvate (module M00001, partly present)
1. alpha-D-Glucose => alpha-D-Glucose 6-phosphate. ATP + alpha-D-Glucose <=> ADP + alpha-D-Glucose 6-phosphate (R01786, EC 2.7.1.2). Catalysed by glucokinase: AV641_17490.
2. alpha-D-Glucose 6-phosphate <=> D-Fructose 6-phosphate (R13199, EC 5.3.1.9). Catalysed by glucose-6-phosphate isomerase: AV641_19490.
3. D-Fructose 6-phosphate => D-Fructose 1,6-bisphosphate. Reaction R00756 or R05805.
4. D-Fructose 1,6-bisphosphate <=> Glycerone phosphate + D-Glyceraldehyde 3-phosphate. Reaction R01068.
5. Glycerone phosphate <=> D-Glyceraldehyde 3-phosphate. D-Glyceraldehyde 3-phosphate <=> Glycerone phosphate (R01015, EC 5.3.1.1). Catalysed by triosephosphate isomerase (TIM): AV641_19570.
6. D-Glyceraldehyde 3-phosphate <=> 3-Phospho-D-glyceroyl phosphate. D-Glyceraldehyde 3-phosphate + Orthophosphate + NAD+ <=> 3-Phospho-D-glyceroyl phosphate + NADH + H+ (R01061, EC 1.2.1.12). Catalysed by glyceraldehyde 3-phosphate dehydrogenase (phosphorylating): AV641_07090, gapA (AV641_17500).
7. 3-Phospho-D-glyceroyl phosphate <=> 3-Phospho-D-glycerate. Reaction R01512.
8. 3-Phospho-D-glycerate <=> 2-Phospho-D-glycerate. 2-Phospho-D-glycerate <=> 3-Phospho-D-glycerate (R01518, EC 5.4.2.12). Catalysed by 2,3-bisphosphoglycerate-independent phosphoglycerate mutase: AV641_21620.
9. 2-Phospho-D-glycerate <=> Phosphoenolpyruvate. 2-Phospho-D-glycerate <=> Phosphoenolpyruvate + H2O (R00658, EC 4.2.1.11). Catalysed by enolase 1/2/3: eno (AV641_17845).
10. Phosphoenolpyruvate => Pyruvate. ATP + Pyruvate <=> ADP + Phosphoenolpyruvate (R00200, EC 2.7.1.40). Catalysed by pyruvate kinase: AV641_06325.

## Gluconeogenesis, oxaloacetate => fructose-6P (module M00003, partly present)
1. Oxaloacetate => Phosphoenolpyruvate. ATP + Oxaloacetate <=> ADP + Phosphoenolpyruvate + CO2 (R00341, EC 4.1.1.49). Catalysed by phosphoenolpyruvate carboxykinase (ATP): AV641_21475.
2. Phosphoenolpyruvate <=> 2-Phospho-D-glycerate. Reaction R00658 (eno), as in step 9 of module M00001.
3. 2-Phospho-D-glycerate <=> 3-Phospho-D-glycerate. Reaction R01518 (AV641_21620), as in step 8 of module M00001.
4. 3-Phospho-D-glycerate <=> 3-Phospho-D-glyceroyl phosphate. Reaction R01512.
5. 3-Phospho-D-glyceroyl phosphate <=> D-Glyceraldehyde 3-phosphate. Reaction R01061 (AV641_07090, gapA), as in step 6 of module M00001.
6. D-Glyceraldehyde 3-phosphate <=> Glycerone phosphate. Reaction R01015 (AV641_19570), as in step 5 of module M00001.
7. Glycerone phosphate + D-Glyceraldehyde 3-phosphate <=> D-Fructose 1,6-bisphosphate. Reaction R01068.
8. D-Fructose 1,6-bisphosphate => D-Fructose 6-phosphate. D-Fructose 1,6-bisphosphate + H2O <=> D-Fructose 6-phosphate + Orthophosphate (R00762, EC 3.1.3.11). Catalysed by fructose-1,6-bisphosphatase I: AV641_21550.

## Further reactions
alpha-D-Glucose <=> beta-D-Glucose (R01602, EC 5.1.3.3). Catalysed by aldose 1-epimerase: AV641_07815.
beta-D-Glucose => beta-D-Glucose 6-phosphate. ATP + beta-D-Glucose <=> ADP + beta-D-Glucose 6-phosphate (R01600, EC 2.7.1.2). Catalysed by glucokinase: AV641_17490.
alpha-D-Glucose 6-phosphate <=> beta-D-Glucose 6-phosphate (R02739, EC 5.1.3.15, 5.3.1.9). Catalysed by glucose-6-phosphate 1-epimerase: AV641_22465; glucose-6-phosphate isomerase: AV641_19490.
alpha-D-Glucose 6-phosphate <=> beta-D-Fructose 6-phosphate (R02740, EC 5.3.1.9). Catalysed by glucose-6-phosphate isomerase: AV641_19490.
Pyruvate <=> Phosphoenolpyruvate. ATP + Pyruvate + H2O <=> AMP + Phosphoenolpyruvate + Orthophosphate (R00199, EC 2.7.9.2). Catalysed by pyruvate, water dikinase: AV641_16760.
Acetate => Acetyl-CoA. ATP + Acetate + CoA <=> AMP + Diphosphate + Acetyl-CoA (R00235, EC 6.2.1.1). Catalysed by acetyl-CoA synthetase: AV641_09680, AV641_11735, AV641_17265.
Acetaldehyde <=> Acetate. Acetaldehyde + NAD+ + H2O <=> Acetate + NADH + H+ (R00710, EC 1.2.1.3). Catalysed by aldehyde dehydrogenase (NAD+): AV641_11060.
Acetaldehyde <=> Acetate. Acetaldehyde + NADP+ + H2O <=> Acetate + NADPH + H+ (R00711, EC 1.2.1.-). Catalysed by aldehyde dehydrogenase: AV641_02875.
Ethanol <=> Acetaldehyde. Ethanol + NADP+ <=> Acetaldehyde + NADPH + H+ (R00746, EC 1.1.1.2). Catalysed by alcohol dehydrogenase (NADP+): AV641_06705, AV641_11870.
Ethanol <=> Acetaldehyde. Ethanol + NAD+ <=> Acetaldehyde + NADH + H+ (R00754, EC 1.1.1.1). Catalysed by S-(hydroxymethyl)glutathione dehydrogenase / alcohol dehydrogenase: AV641_17825; alcohol dehydrogenase: AV641_16785.
D-Glucose 1-phosphate <=> alpha-D-Glucose 6-phosphate (R00959, EC 5.4.2.2). Catalysed by phosphoglucomutase: AV641_12205; phosphomannomutase / phosphoglucomutase: AV641_00490.

## Modules complete in this genome
Pyruvate oxidation, pyruvate => acetyl-CoA (M00307)
